Formaldehyde assimilation via RuMP pathway in Paenibacillus xylanilyticus

Class: One-carbon metabolism. Proteins placed by automatic annotation (unreviewed entries).

Sub-pathway: D-fructose 6-phosphate from D-ribulose 5-phosphate and formaldehyde
Step 1 of 2: 3-hexulose-6-phosphate synthase (EC 4.1.2.43). Genes: hxlA (HP552_14875, A0A7Y6EVC1)
  D-ribulose 5-phosphate + formaldehyde = D-arabino-hex-3-ulose 6-phosphate [RHEA:25201]
